Organism: Brevundimonas halotolerans. Proteins placed by automatic annotation (unreviewed entries).

Member: 4-hydroxybenzoate polyprenyltransferase (EC 2.5.1.39). Genes: ubiA (FHS65_001302, A0A7W9A336)
  all-trans-octaprenyl diphosphate + 4-hydroxybenzoate = 4-hydroxy-3-(all-trans-octaprenyl)benzoate + diphosphate [RHEA:27782]
Member: 2-methoxy-6-polyprenyl-1,4-benzoquinol methylase (EC 2.1.1.201); demethylmenaquinone methyltransferase (EC 2.1.1.163). Genes: ubiE (FHS65_001431, A0A7W9E8F2)
  a 2-methoxy-6-(all-trans-polyprenyl)benzene-1,4-diol + S-adenosyl-L-methionine = a 5-methoxy-2-methyl-3-(all-trans-polyprenyl)benzene-1,4-diol + S-adenosyl-L-homocysteine + H(+) [RHEA:28286]
  a 2-demethylmenaquinol + S-adenosyl-L-methionine = a menaquinol + S-adenosyl-L-homocysteine + H(+) [RHEA:42640]
Member: 3-demethylubiquinol 3-O-methyltransferase (EC 2.1.1.64); 2-polyprenyl-6-hydroxyphenol methylase (EC 2.1.1.222). Genes: ubiG (FHS65_002364, A0A7W9A533)
  a 3-demethylubiquinol + S-adenosyl-L-methionine = a ubiquinol + S-adenosyl-L-homocysteine + H(+) [RHEA:44380]
  a 3-(all-trans-polyprenyl)benzene-1,2-diol + S-adenosyl-L-methionine = a 2-methoxy-6-(all-trans-polyprenyl)phenol + S-adenosyl-L-homocysteine + H(+) [RHEA:31411]
Member: 3-demethoxyubiquinol 3-hydroxylase (EC 1.14.99.60). Genes: coq7 (FHS65_000940, A0A7W9A319)
  a 5-methoxy-2-methyl-3-(all-trans-polyprenyl)benzene-1,4-diol + AH2 + O2 = a 3-demethylubiquinol + A + H2O [RHEA:50908]
Other members. Genes: ubiV (FHS65_000151, A0A7W9A105), FHS65_001173 (A0A7W9E6Y3), FHS65_001430 (A0A7W9E870)

Pathway: ubiquinone biosynthesis (cofactor biosynthesis) in Brevundimonas halotolerans.
